A KEGG organism pathway
Organism: Campylobacter coli RM1875 (Prokaryotes > Bacteria > Campylobacterota > Campylobacter)
The steps and any description are KEGG's general ones. This genome's genes are matched to them by orthology.

Reactions
* Phosphatidylcholine => (9Z,12Z,15Z)-Octadecatrienoic acid. Phosphatidylcholine + H2O <=> 1-Acyl-sn-glycero-3-phosphocholine + (9Z,12Z,15Z)-Octadecatrienoic acid (R07859, EC 3.1.1.4). Catalysed by phospholipase A1/A2: YSQ_02100.
* Phosphatidylcholine => (9Z,12Z,15Z)-Octadecatrienoic acid. Phosphatidylcholine + H2O <=> 2-Acyl-sn-glycero-3-phosphocholine + (9Z,12Z,15Z)-Octadecatrienoic acid (R07860, EC 3.1.1.32). Catalysed by phospholipase A1/A2: YSQ_02100.

Name of this pathway: alpha-Linolenic acid metabolism - Campylobacter coli RM1875
KEGG pathway ccf00592
Class: Metabolism > Lipid metabolism
